Organism: Mycolicibacterium duvalii. Proteins placed by automatic annotation (unreviewed entries).

Member: coproporphyrinogen III oxidase (coproporphyrin-forming) (EC 1.3.3.15). Genes: hemG (MDUV_20880, A0A7I7K109)
  coproporphyrinogen III + 3 O2 = coproporphyrin III + 3 H2O2 [RHEA:43436]
Member: coproporphyrin ferrochelatase (EC 4.99.1.9). Genes: hemH (MDUV_16000, A0A7I7JXY6)
  Fe-coproporphyrin III + 2 H(+) = coproporphyrin III + Fe(2+) [RHEA:49572]

Pathway: protoheme biosynthesis (porphyrin-containing compound metabolism) in Mycolicibacterium duvalii.
